# Arginine and proline metabolism - Streptococcus gwangjuensis
KEGG pathway sgw00330
Organism: Streptococcus gwangjuensis (Prokaryotes > Bacteria > Bacilli > Streptococcus)
Genes are placed on KEGG's reference pathway by orthology. The organism may not use every step.
Class: Metabolism > Amino acid metabolism

Proline biosynthesis, glutamate => proline (module M00015, complete in this genome)
1) L-Glutamate => L-Glutamyl 5-phosphate. ATP + L-Glutamate <=> ADP + L-Glutamyl 5-phosphate (R00239, EC 2.7.2.11). Catalysed by glutamate 5-kinase: D7D53_03090.
2) L-Glutamyl 5-phosphate => L-Glutamate 5-semialdehyde. L-Glutamate 5-semialdehyde + Orthophosphate + NADP+ <=> L-Glutamyl 5-phosphate + NADPH + H+ (R03313, EC 1.2.1.41). Catalysed by glutamate-5-semialdehyde dehydrogenase: D7D53_03095.
3) L-Glutamate 5-semialdehyde <=> (S)-1-Pyrroline-5-carboxylate. L-Glutamate 5-semialdehyde <=> (S)-1-Pyrroline-5-carboxylate + H2O (R03314). Non-enzymatic.
4) (S)-1-Pyrroline-5-carboxylate <=> L-Proline. L-Proline + NADP+ <=> (S)-1-Pyrroline-5-carboxylate + NADPH + H+ (R01251, EC 1.5.1.2). Catalysed by pyrroline-5-carboxylate reductase: proC (D7D53_03100).

Polyamine biosynthesis, arginine => agmatine => putrescine => spermidine (module M00133, partly present)
1) L-Arginine => Agmatine. L-Arginine <=> Agmatine + CO2 (R00566, EC 4.1.1.19). Catalysed by arginine decarboxylase: D7D53_04280.
2) Agmatine => Putrescine. Reaction R01157. No gene is listed for this step.
3) New starting compound: S-Adenosyl-L-methionine => S-Adenosylmethioninamine. Reaction R00178. No gene is listed for this step.
4) S-Adenosylmethioninamine + Putrescine => Spermidine. S-Adenosylmethioninamine + Putrescine <=> 5'-Methylthioadenosine + Spermidine (R01920, EC 2.5.1.16). Catalysed by spermidine synthase: D7D53_04275.

Further reactions
- (S)-1-Pyrroline-5-carboxylate <=> L-Proline. L-Proline + NAD+ <=> (S)-1-Pyrroline-5-carboxylate + NADH + H+ (R01248, EC 1.5.1.2). Catalysed by pyrroline-5-carboxylate reductase: proC.
- Agmatine => N-Carbamoylputrescine. Agmatine + H2O <=> N-Carbamoylputrescine + Ammonia (R01416, EC 3.5.3.12). Catalysed by agmatine deiminase: aguA (D7D53_04260).
- N-Carbamoylputrescine => Putrescine. N-Carbamoylputrescine + H2O <=> Putrescine + CO2 + Ammonia (R01152, EC 3.5.1.53). Catalysed by N-carbamoylputrescine amidase: aguB (D7D53_04255).
- Putrescine => N-Acetylputrescine. Acetyl-CoA + Putrescine <=> CoA + N-Acetylputrescine (R01154, EC 2.3.1.57). Catalysed by diamine N-acetyltransferase: D7D53_08810.
- Agmatine => N1-[(S)-3-amino-3-carboxypropyl]agmatine. N1-[(S)-3-amino-3-carboxypropyl]agmatine + NADP+ + H2O <=> Agmatine + L-Aspartate 4-semialdehyde + NADPH + H+ (R13291, EC 1.5.1.55). Catalysed by carboxyaminopropylagmatine dehydrogenase: D7D53_04270.
- N1-[(S)-3-amino-3-carboxypropyl]agmatine => N1-(3-Aminopropyl)agmatine. N1-[(S)-3-amino-3-carboxypropyl]agmatine <=> N1-(3-Aminopropyl)agmatine + CO2 (R13284, EC 4.1.1.127). Catalysed by carboxyaminopropylagmatine decarboxylase: nspC (D7D53_04265).
- L-1-Pyrroline-3-hydroxy-5-carboxylate => Hydroxyproline. Hydroxyproline + NAD+ <=> L-1-Pyrroline-3-hydroxy-5-carboxylate + NADH + H+ (R03291, EC 1.5.1.2). Catalysed by pyrroline-5-carboxylate reductase: proC.
- L-1-Pyrroline-3-hydroxy-5-carboxylate => Hydroxyproline. Hydroxyproline + NADP+ <=> L-1-Pyrroline-3-hydroxy-5-carboxylate + NADPH + H+ (R03293, EC 1.5.1.2). Catalysed by pyrroline-5-carboxylate reductase: proC.

Modules complete in this genome
- Proline biosynthesis, glutamate => proline (M00015)
